Pathway: Carbon fixation pathways in prokaryotes - Allofrancisella inopinata
KEGG pathway aii00720
Organism: Allofrancisella inopinata (Prokaryotes > Bacteria > other Gammaproteobacteria > Allofrancisella)
Projected from a reference pathway through KEGG orthologs, so not all of it need apply to this organism.
Class: Metabolism > Energy metabolism

[Phosphate acetyltransferase-acetate kinase pathway, acetyl-CoA => acetate (module M00579, complete in this genome)]
1. Acetyl-CoA <=> Acetyl phosphate. Acetyl-CoA + Orthophosphate <=> CoA + Acetyl phosphate (R00230, EC 2.3.1.8). Catalysed by phosphate acetyltransferase: E4K63_07505.
2. Acetyl phosphate <=> Acetate. ATP + Acetate <=> ADP + Acetyl phosphate (R00315, EC 2.7.2.1). Catalysed by acetate kinase: E4K63_07500.

[Reductive citrate cycle (Arnon-Buchanan cycle) (module M00173, partly present)]
1. Acetyl-CoA => Pyruvate. Reaction R01196 or R10866. No gene is listed for this step.
2. Pyruvate => Phosphoenolpyruvate. ATP + Pyruvate + Orthophosphate <=> AMP + Phosphoenolpyruvate + Diphosphate (R00206, EC 2.7.9.1). Catalysed by pyruvate, orthophosphate dikinase: E4K63_00330.
3. Phosphoenolpyruvate => Oxaloacetate. Reaction R00345. No gene is listed for this step.
4. Oxaloacetate => (S)-Malate. (S)-Malate + NAD+ <=> Oxaloacetate + NADH + H+ (R00342, EC 1.1.1.37). Catalysed by malate dehydrogenase: mdh (E4K63_03580).
5. (S)-Malate <=> Fumarate. (S)-Malate <=> Fumarate + H2O (R01082, EC 4.2.1.2). Catalysed by fumarate hydratase, class I: E4K63_01035; fumarate hydratase, class II: E4K63_03455.
6. Fumarate <=> Succinate. Quinone + Succinate <=> Hydroquinone + Fumarate (R02164, EC 1.3.5.1). Catalysed by succinate dehydrogenase flavoprotein subunit: sdhA (E4K63_07835); succinate dehydrogenase iron-sulfur subunit: E4K63_07830; succinate dehydrogenase cytochrome b subunit: sdhC (E4K63_07845); succinate dehydrogenase membrane anchor subunit: sdhD (E4K63_07840).
7. Succinate => Succinyl-CoA. ATP + Succinate + CoA <=> ADP + Orthophosphate + Succinyl-CoA (R00405, EC 6.2.1.5). Catalysed by succinyl-CoA synthetase alpha subunit: sucD (E4K63_02645); succinyl-CoA synthetase beta subunit: sucC (E4K63_02650).
8. Succinyl-CoA => 2-Oxoglutarate. Reaction R01197. No gene is listed for this step.
9. 2-Oxoglutarate => Isocitrate. Isocitrate + NADP+ <=> 2-Oxoglutarate + CO2 + NADPH + H+ (R00267, EC 1.1.1.42). Catalysed by isocitrate dehydrogenase: E4K63_02135.
10. Isocitrate => cis-Aconitate. Isocitrate <=> cis-Aconitate + H2O (R01900, EC 4.2.1.3). Catalysed by aconitate hydratase A / 2-methylisocitrate dehydratase: acnA (E4K63_01075).
11. cis-Aconitate => Citrate. Citrate <=> cis-Aconitate + H2O (R01325, EC 4.2.1.3). Catalysed by aconitate hydratase A / 2-methylisocitrate dehydratase: acnA.
12. Citrate => (3S)-Citryl-CoA. Reaction R01322. No gene is listed for this step.
13. (3S)-Citryl-CoA => Oxaloacetate + Acetyl-CoA. Reaction R00354. No gene is listed for this step.

[Further reactions]
  Acetyl-CoA => Malonyl-CoA. ATP + Acetyl-CoA + HCO3- <=> ADP + Orthophosphate + Malonyl-CoA (R00742, EC 6.4.1.2). Catalysed by acetyl-CoA carboxylase, biotin carboxylase subunit: accC (E4K63_02560); acetyl-CoA carboxylase carboxyl transferase subunit alpha: E4K63_06715; acetyl-CoA carboxylase carboxyl transferase subunit beta: E4K63_07015; acetyl-CoA carboxylase biotin carboxyl carrier protein: E4K63_02565.
  10-Formyltetrahydrofolate => 5,10-Methenyltetrahydrofolate. 5,10-Methenyltetrahydrofolate + H2O <=> 10-Formyltetrahydrofolate + H+ (R01655, EC 3.5.4.9). Catalysed by methylenetetrahydrofolate dehydrogenase (NADP+) / methenyltetrahydrofolate cyclohydrolase: folD (E4K63_02405).
  5,10-Methenyltetrahydrofolate => 5,10-Methylenetetrahydrofolate. 5,10-Methylenetetrahydrofolate + NADP+ <=> 5,10-Methenyltetrahydrofolate + NADPH (R01220, EC 1.5.1.5). Catalysed by methylenetetrahydrofolate dehydrogenase (NADP+) / methenyltetrahydrofolate cyclohydrolase: folD.
  Acetate => Acetyl-CoA. ATP + Acetate + CoA <=> AMP + Diphosphate + Acetyl-CoA (R00235, EC 6.2.1.1). Catalysed by acetyl-CoA synthetase: acs (E4K63_04850).

[Modules complete in this genome]
  Phosphate acetyltransferase-acetate kinase pathway, acetyl-CoA => acetate (M00579)
